# Cellular senescence - Nannospalax galili (Upper Galilee mountains blind mole rat)
KEGG pathway ngi04218
Organism: Nannospalax galili (Upper Galilee mountains blind mole rat) (Eukaryotes > Animals > Mammals > Rodents)
Projected from a reference pathway through KEGG orthologs, so not all of it need apply to this organism.
Class: Cellular Processes > Cell growth and death

Cellular senescence is a state of irreversible cellular arrest and can be triggered by a number of factors, such as telomere shortening, oncogene activation, irradiation, DNA damage and oxidative stress. It is characterized by enlarged flattened morphology, senescence-associated beta-galactosidase (SA-b-gal) activity, secretion of inflammatory cytokines, growth factors and matrix metalloproteinases, as part of the senescence-associated secretory phenotype (SASP). Cellular senescence is functionally associated with many biological processes including aging, tumor suppression, placental biology, embryonic development, and wound healing.

[Interactions and regulation (reference wiring, genes placed by orthology)]
Key: -> activation, -| inhibition, => induced expression, =| repressed expression, --- binding, -+- dissociation, ..> indirect effect, -/- lost interaction, ... state change.
Tgfb1/Tgfb2/Tgfb3 -> Tgfbr1/Tgfbr2
Tgfbr1/Tgfbr2 -> Smad2/Smad3
Smad2/Smad3 => Cdkn2b
Cdkn2b -| the complex of Cdk4/Cdk6 + Ccnd1/Ccnd2/Ccnd3
the complex of Cdk4/Cdk6 + Ccnd1/Ccnd2/Ccnd3 -| Rb1/Rbl1/Rbl2 (phosphorylation)
Rb1/Rbl1/Rbl2 -| E2f1 group (E2f1, E2f2, E2f3, E2f5, E2f4)
E2f1 group => Mybl2; Foxm1
Mybl2 --- Lin9 group (Lin9, Lin37, Lin52, Lin54, Rbbp4)
Foxm1 --- Lin9 group
Cdk4/Cdk6 --- Ccnd1/Ccnd2/Ccnd3
Pik3cd group (Pik3cd, Pik3ca, Pik3cb, Pik3r2, Pik3r3, Pik3r1) -| Foxo1/Foxo3 (indirect effect)
Foxo1/Foxo3 --- Smad2/Smad3
103724463 [MHC1] group (103724463 [MHC1], 103725555 [MHC1], 103729781 [MHC1], 103729783 [MHC1], 103729784 [MHC1], 103729790 [MHC1], 103729792 [MHC1], 103731142 [MHC1], 103738688 [MHC1], 103739356 [MHC1], 103740578 [MHC1], 103744250 [MHC1], 103747894 [MHC1], 103752329 [MHC1], 103752527 [MHC1], 103752528 [MHC1]) => Cdkn1a (indirect effect)
Cdkn1a -| the complex of Cdk2 + Ccne1/Ccne2
the complex of Cdk2 + Ccne1/Ccne2 -| Rb1/Rbl1/Rbl2 (phosphorylation)
Sirt1 -| Foxo3
Foxo3 => Cdkn1a
Cdkn1a -| the complex of Cdk2 + Ccna1/Ccna2; the complex of Cdk2 + Ccne1/Ccne2; the complex of Cdk4/Cdk6 + Ccnd1/Ccnd2/Ccnd3
the complex of Cdk4/Cdk6 + Ccnd1/Ccnd2/Ccnd3 -| Rb1/Rbl1/Rbl2 (phosphorylation)
the complex of Cdk2 + Ccne1/Ccne2 -| Rb1/Rbl1/Rbl2 (phosphorylation)
the complex of Cdk2 + Ccna1/Ccna2 -> Mybl2 (phosphorylation)
Pten -| Phosphatidylinositol-3,4,5-trisphosphate
Phosphatidylinositol-3,4,5-trisphosphate -> Akt3/Akt2/Akt1
Akt3/Akt2/Akt1 -| Foxo3; Tsc1/Tsc2 (phosphorylation)
Tsc1/Tsc2 -| Rheb
Rheb -> Mtor
Mtor -> Tp53 (indirect effect)
Tp53 => Cdkn1a
the complex of Smad2/Smad3 + Foxo1/Foxo3 => Cdkn1a
Cdk2 --- Ccne1/Ccne2
Kras group (Kras, Nras, Rras, Rras2, Mras, Hras) -> Pik3cd group; Rassf5; Raf1; 103730663 [CDKN2A]
Kras group -> Hydroxyl radical/Hydrogen peroxide
Pik3cd group -> Phosphatidylinositol-3,4,5-trisphosphate
Rassf5 -> Hipk2 group (Hipk2, Hipk1, Hipk3, Hipk4); Ppp1ca/Ppp1cb/Ppp1cc
Hipk2 group -> Tp53 (phosphorylation)
Ppp1ca/Ppp1cb/Ppp1cc -> Rb1/Rbl1/Rbl2 (dephosphorylation)
Raf1 -> Map2k1/Map2k2 (phosphorylation)
Map2k1/Map2k2 -> Mapk3/Mapk1 (phosphorylation)
Mapk3/Mapk1 -> Ets1; Mapk12 group (Mapk12, Mapk11, Mapk13, Mapk14) (phosphorylation)
Ets1 => 103730663 [CDKN2A]
103730663 [CDKN2A] -| the complex of Cdk4/Cdk6 + Ccnd1/Ccnd2/Ccnd3
Mapk12 group -> Tp53; 103730663 [CDKN2A] (phosphorylation)
Tp53 -> Gadd45b/Gadd45a/Gadd45g
Gadd45b/Gadd45a/Gadd45g -| the complex of Cdk1 + Ccnb1/Ccnb2/103726150 [CCNB3]
103730663 [CDKN2A] -| Mdm2
Mdm2 -| Tp53
Hydroxyl radical/Hydrogen peroxide -> Map2k3/Map2k6
Map2k3/Map2k6 -> Mapk12 group (phosphorylation)
Myc -> 103730663 [CDKN2A]
the complex of Rassf5 + Btrc/Fbxw11 -| Mdm2
the complex of Mre11 + Rad50 + Nbn --- Rad50
the complex of Mre11 + Rad50 + Nbn -> Atm (phosphorylation)
Atm -| Sqstm1
Atm -> Chek2 (phosphorylation)
Chek2 -> Tp53 (phosphorylation)
Sqstm1 -| Gata4
Gata4 => Traf3ip2; Il1a
Il1a -> Nfkb1/Rela (indirect effect)
Traf3ip2 -> Nfkb1/Rela (indirect effect)
the complex of Rad9a/Rad9b + Rad1 + Hus1 --- Rad1
the complex of Rad9a/Rad9b + Rad1 + Hus1 -> Atr (phosphorylation)
Atr -> Chek1 (phosphorylation)
Atr -| Sqstm1
Chek1 -> Tp53 (phosphorylation)
Chek1 -| Cdc25a (phosphorylation)
Cdc25a -> the complex of Cdk1 + Ccnb1/Ccnb2/103726150 [CCNB3]; the complex of Cdk2 + Ccne1/Ccne2; the complex of Cdk4/Cdk6 + Ccnd1/Ccnd2/Ccnd3
the complex of Cdk2 + Ccne1/Ccne2 -| Rb1/Rbl1/Rbl2 (phosphorylation)
the complex of Cdk4/Cdk6 + Ccnd1/Ccnd2/Ccnd3 -| Rb1/Rbl1/Rbl2 (phosphorylation)
Sirt1 -| Tp53
Cdk2 --- Ccna1/Ccna2
Cdk1 --- Ccnb1/Ccnb2/103726150 [CCNB3]
Sirolimus -| Mtor
Mapkapk2 -| Zfp36l2/Zfp36l1/103731904 [ZFP36L] (phosphorylation)
Calcium cation -> Calm1 group (Calm1, Calm3, Calm2, Calml4, Calml5, Calml3, Calml6, 103729208 [CALM]); Capn1/Capn2
Capn1/Capn2 -> Il1a
Calm1 group -> Ppp3ca group (Ppp3ca, Ppp3cb, Ppp3cc, Ppp3r1, Ppp3r2)
Ppp3ca group -> Nfatc1 group (Nfatc1, Nfatc2, Nfatc3, Nfatc4) (dephosphorylation)
Slc25a31 group (Slc25a31, Slc25a5, Slc25a6, Slc25a4) --- the complex of Slc25a31 group + Vdac1 group (Vdac1, Vdac2, Vdac3, 103747985 [VDAC2]) + Ppid

[Genes]
103724463: patr class I histocompatibility antigen, A-126 alpha chain [K06751]
Calm1 (103724616): calmodulin 1 [K02183]
Calm3 (103724738): calmodulin 3 [K02183]
Map2k3 (103724822): mitogen-activated protein kinase kinase 3 [K04432; EC 2.7.12.2]
Capn1 (103724977): calpain 1 [K01367; EC 3.4.22.52]
Rela (103724994): RELA proto-oncogene, NF-kB subunit [K04735]
Lin9 (103725102): lin-9 DREAM MuvB core complex component [K21773]
Cdk6 (103725210): cyclin dependent kinase 6 [K02091; EC 2.7.11.22]
103725555: patr class I histocompatibility antigen, A-126 alpha chain-like [K06751]
Ppp1ca (103725581): protein phosphatase 1 catalytic subunit alpha [K06269; EC 3.1.3.16]
Rad9a (103725583): RAD9 checkpoint clamp component A [K10994; EC 3.1.11.2]
Calm2 (103725745): calmodulin 2 [K02183]
Mre11 (103725801): MRE11 homolog, double strand break repair nuclease [K10865]
Ccnd3 (103725891): cyclin D3 [K10152]
Mapkapk2 (103725934): mitogen-activated protein kinase-activated protein kinase 2 [K04443; EC 2.7.11.1]
Rassf5 (103725938): Ras association domain family member 5 [K08015]
Hipk2 (103726095): homeodomain interacting protein kinase 2 [K08826; EC 2.7.11.1]
103726150: G2\/mitotic-specific cyclin-B3-like [K21771]
Slc25a31 (103726219): solute carrier family 25 member 31 [K05863]
Capn2 (103726266): calpain 2 [K03853; EC 3.4.22.53]
Mapk3 (103726390): mitogen-activated protein kinase 3 [K04371; EC 2.7.11.24]
Vdac3 (103726618): voltage dependent anion channel 3 [K15041]
Rb1 (103726779): RB transcriptional corepressor 1 [K06618]
Pik3r2 (103726879): phosphoinositide-3-kinase regulatory subunit 2 [K02649]
Ccnd2 (103727547): cyclin D2 [K10151]
Foxm1 (103727554): forkhead box M1 [K09406]
Smad2 (103727836): SMAD family member 2 [K04500]
Ppp3ca (103728037): protein phosphatase 3 catalytic subunit alpha [K04348; EC 3.1.3.16]
Nfkb1 (103728077): nuclear factor kappa B subunit 1 [K02580]
Tgfb2 (103728817): transforming growth factor beta 2 [K13376]
103729208: calmodulin-alpha-like [K02183]
Nbn (103729534): nibrin [K10867]
Vdac1 (103729749): voltage dependent anion channel 1 [K05862]
103729781: H-2 class I histocompatibility antigen, Q10 alpha chain-like [K06751]
103729783: class I histocompatibility antigen, B alpha chain-like [K06751]
103729784: HLA class I histocompatibility antigen, A-23 alpha chain-like [K06751]
103729790: saoe class I histocompatibility antigen, A alpha chain-like [K06751]
103729792: saoe class I histocompatibility antigen, A alpha chain-like [K06751]
Lin37 (103729936): lin-37 DREAM MuvB core complex component [K21774]
Gata4 (103730015): GATA binding protein 4 [K09183]
Ppp1cb (103730228): protein phosphatase 1 catalytic subunit beta [K06269; EC 3.1.3.16]
Pik3r3 (103730305): phosphoinositide-3-kinase regulatory subunit 3 [K02649]
103730663: cyclin-dependent kinase inhibitor 2A [K06621]
Cdkn2b (103730664): cyclin dependent kinase inhibitor 2B [K04685]
Rbbp4 (103730891): RB binding protein 4, chromatin remodeling factor [K10752]
103731142: H-2 class I histocompatibility antigen, Q10 alpha chain-like [K06751]
Atm (103731335): ATM serine/threonine kinase [K04728; EC 2.7.11.1]
Rbl2 (103731674): RB transcriptional corepressor like 2 [K16332]
103731904: zinc finger protein 36, C3H1 type-like 2 [K18753]
Ccna1 (103731982): cyclin A1 [K06627]
Mtor (103732897): mechanistic target of rapamycin [K07203; EC 2.7.11.1]
Trpm7 (103733047): transient receptor potential cation channel subfamily M member 7 [K04982; EC 2.7.11.1]
Pik3cd (103733121): phosphatidylinositol-4,5-bisphosphate 3-kinase catalytic subunit delta [K00922; EC 2.7.1.153]
Serpine1 (103733497): serpin family E member 1 [K03982]
Sirt1 (103733767): sirtuin 1 [K11411; EC 2.3.1.286]
Ppp3r1 (103734750): protein phosphatase 3 regulatory subunit B, alpha [K06268]
Hipk1 (103734929): homeodomain interacting protein kinase 1 [K08826; EC 2.7.11.1]
Nras (103734938): neuroblastoma RAS viral oncogene homolog [K07828]
Nfatc3 (103734978): nuclear factor of activated T-cells 3 [K17333]
Mapk12 (103735473): mitogen-activated protein kinase 12 [K04441; EC 2.7.11.24]
Mapk11 (103735474): mitogen-activated protein kinase 11 [K04441; EC 2.7.11.24]
Chek1 (103735579): checkpoint kinase 1 [K02216; EC 2.7.11.1]
Nfatc2 (103735763): nuclear factor of activated T-cells 2 [K17332]
Rad1 (103735939): RAD1 checkpoint DNA exonuclease [K02830; EC 3.1.11.2]
Cdk1 (103736117): cyclin dependent kinase 1 [K02087; EC 2.7.11.22, 2.7.11.23]
Zfp36l2 (103736391): ZFP36 ring finger protein like 2 [K18753]
Kras (103736717): KRAS proto-oncogene, GTPase [K07827]
Map2k1 (103736801): mitogen-activated protein kinase kinase 1 [K04368; EC 2.7.12.2]
Smad3 (103736807): SMAD family member 3 [K23605]
Calml4 (103736816): calmodulin like 4 [K02183]
Rbl1 (103736926): RB transcriptional corepressor like 1 [K04681]
Ppp3cb (103736944): protein phosphatase 3 catalytic subunit beta [K04348; EC 3.1.3.16]
Mcu (103736958): mitochondrial calcium uniporter [K20858]
Calml5 (103737133): calmodulin like 5 [K02183]
Calml3 (103737134): calmodulin like 3 [K02183]
Ccnb2 (103737154): cyclin B2 [K21770]
E2f5 (103737157): E2F transcription factor 5 [K04682]
Map2k2 (103737276): mitogen-activated protein kinase kinase 2 [K04369; EC 2.7.12.2]
Gadd45b (103737285): growth arrest and DNA damage inducible beta [K04402]
Mras (103737601): muscle RAS oncogene homolog [K07831]
Pten (103738044): phosphatase and tensin homolog [K01110; EC 3.1.3.16, 3.1.3.48, 3.1.3.67]
Pik3ca (103738596): phosphatidylinositol-4,5-bisphosphate 3-kinase catalytic subunit alpha [K00922; EC 2.7.1.153]
103738688: H-2 class I histocompatibility antigen, Q10 alpha chain-like [K06751]
Pik3r1 (103738715): phosphoinositide-3-kinase regulatory subunit 1 [K02649]
Ccnb1 (103738717): cyclin B1 [K05868]
E2f4 (103738907): E2F transcription factor 4 [K04682]
Rad9b (103739085): RAD9 checkpoint clamp component B [K10995]
Ppp1cc (103739088): protein phosphatase 1 catalytic subunit gamma [K06269; EC 3.1.3.16]
103739356: HLA class I histocompatibility antigen, B-73 alpha chain-like [K06751]
Nfatc4 (103739410): nuclear factor of activated T-cells 4 [K17334]
Cdkn1a (103739652): cyclin dependent kinase inhibitor 1A [K06625]
Mapk13 (103739659): mitogen-activated protein kinase 13 [K04441; EC 2.7.11.24]
Mapk14 (103739660): mitogen-activated protein kinase 14 [K04441; EC 2.7.11.24]
Itpr3 (103739696): inositol 1,4,5-trisphosphate receptor type 3 [K04960]
Tgfb3 (103739777): transforming growth factor beta 3 [K13377]
Il1a (103739898): interleukin 1 alpha [K04383]
103740578: class I histocompatibility antigen, Non-RT1.A alpha-1 chain-like [K06751]
Ets1 (103740682): ETS proto-oncogene 1, transcription factor [K02678]
Ccne1 (103740830): cyclin E1 [K06626]
Il6 (103740849): interleukin 6 [K05405]
Igfbp3 (103741431): insulin like growth factor binding protein 3 [K10138]
Mapk1 (103741442): mitogen-activated protein kinase 1 [K04371; EC 2.7.11.24]
Hus1 (103741482): HUS1 checkpoint clamp component [K10903]
Map2k6 (103742218): mitogen-activated protein kinase kinase 6 [K04433; EC 2.7.12.2]
Cxcl8 (103742429): C-X-C motif chemokine ligand 8 [K10030]
Tsc1 (103742835): tuberous sclerosis 1 [K07206]
Slc25a5 (103742868): solute carrier family 25 member 5 [K05863]
Cdk4 (103742900): cyclin dependent kinase 4 [K02089; EC 2.7.11.22]
Pik3cb (103742946): phosphatidylinositol-4,5-bisphosphate 3-kinase catalytic subunit beta [K00922; EC 2.7.1.153]
Gadd45a (103743354): growth arrest and DNA damage inducible alpha [K04402]
Rras (103743672): related RAS viral (r-ras) oncogene homolog [K07829]
Myc (103743920): v-myc avian myelocytomatosis viral oncogene homolog [K04377]
Btrc (103744000): beta-transducin repeat containing E3 ubiquitin protein ligase [K03362]
103744250: HLA class I histocompatibility antigen, A-30 alpha chain-like [K06751]
Tgfbr2 (103744639): transforming growth factor beta receptor 2 [K04388; EC 2.7.11.30]
Tgfbr1 (103744902): transforming growth factor beta receptor 1 [K04674; EC 2.7.11.30]
Lin54 (103744988): lin-54 DREAM MuvB core complex component [K21776]
Mdm2 (103745079): MDM2 proto-oncogene [K06643; EC 2.3.2.27]
Rheb (103745322): Ras homolog enriched in brain [K07208]
E2f3 (103745641): E2F transcription factor 3 [K06620]
Ccne2 (103745830): cyclin E2 [K06626]
E2f2 (103746411): E2F transcription factor 2 [K09389]
Cdk2 (103746495): cyclin dependent kinase 2 [K02206; EC 2.7.11.22]
Trpv4 (103746703): transient receptor potential cation channel subfamily V member 4 [K04973]
Akt3 (103746884): AKT serine/threonine kinase 3 [K04456; EC 2.7.11.1]
Ccna2 (103746957): cyclin A2 [K06627]
Rad50 (103747027): RAD50 double strand break repair protein [K10866; EC 3.6.-.-]
Foxo1 (103747066): forkhead box O1 [K07201]
Lin52 (103747366): lin-52 DREAM MuvB core complex component [K21775]
Vdac2 (103747445): voltage dependent anion channel 2 [K15040]
Ppp3cc (103747869): protein phosphatase 3 catalytic subunit gamma [K04348; EC 3.1.3.16]
103747894: patr class I histocompatibility antigen, A-126 alpha chain-like [K06751]
103747985: voltage-dependent anion-selective channel protein 2-like [K15040]
Nfatc1 (103748128): nuclear factor of activated T-cells 1 [K04446]
Fbxw11 (103748186): F-box and WD repeat domain containing 11 [K03362]
Mybl2 (103748374): MYB proto-oncogene like 2 [K21769]
Hipk3 (103748817): homeodomain interacting protein kinase 3 [K08826; EC 2.7.11.1]
Cacna1d (103749025): calcium voltage-gated channel subunit alpha1 D [K04851]
Ppp3r2 (103749104): calcineurin subunit B type 2 [K06268]
Zfp36l1 (103749302): ZFP36 ring finger protein like 1 [K18753]
Sqstm1 (103749374): sequestosome 1 [K14381]
Traf3ip2 (103749535): TRAF3 interacting protein 2 [K21124]
Foxo3 (103749566): forkhead box O3 [K09408]
Calml6 (103749800): calmodulin like 6 [K02183]
Slc25a6 (103750115): solute carrier family 25 member 6 [K05863]
Cdc25a (103750230): cell division cycle 25A [K06645; EC 3.1.3.48]
Rras2 (103750424): related RAS viral (r-ras) oncogene homolog 2 [K07830]
Slc25a4 (103750480): solute carrier family 25 member 4 [K05863]
Akt2 (103750757): AKT serine/threonine kinase 2 [K04456; EC 2.7.11.1]
Hipk4 (103750760): homeodomain interacting protein kinase 4 [K08826; EC 2.7.11.1]
Chek2 (103750875): checkpoint kinase 2 [K06641; EC 2.7.11.1]
Ppid (103751014): peptidylprolyl isomerase D [K05864; EC 5.2.1.8]
Hras (103751075): HRas proto-oncogene, GTPase [K02833]
Itpr1 (103751203): inositol 1,4,5-trisphosphate receptor type 1 [K04958]
Gadd45g (103751225): growth arrest and DNA damage inducible gamma [K04402]
Raf1 (103751450): Raf-1 proto-oncogene, serine/threonine kinase [K04366; EC 2.7.11.1]
Ccnd1 (103751498): cyclin D1 [K04503]
Tgfb1 (103751514): transforming growth factor beta 1 [K13375]
E2f1 (103751571): E2F transcription factor 1 [K17454]
Tp53 (103752115): tumor protein p53 [K04451]
103752329: class I histocompatibility antigen, Gogo-B*0101 alpha chain-like [K06751]
Tsc2 (103752451): tuberous sclerosis 2 [K07207]
Atr (103752518): ATR serine/threonine kinase [K06640; EC 2.7.11.1]
103752527: H-2 class I histocompatibility antigen, Q10 alpha chain-like [K06751]
103752528: patr class I histocompatibility antigen, A-126 alpha chain-like [K06751]
Akt1 (103752536): AKT serine/threonine kinase 1 [K04456; EC 2.7.11.1]

[Compounds on the reference map, across all species]
Hydrogen peroxide; Calcium cation; Phosphatidylinositol-3,4,5-trisphosphate; Sirolimus; Hydroxyl radical

[Related pathways]
Calcium signaling pathway; FoxO signaling pathway; Cell cycle; p53 signaling pathway; mTOR signaling pathway
